A KEGG organism pathway
Organism: Nocardioides coralli (Prokaryotes > Bacteria > Actinomycetota > Nocardioides)
Genes are placed on KEGG's reference pathway by orthology. The organism may not use every step.

## Reaction sequence 1
1. L-Glutamate => L-Glutamyl 5-phosphate. ATP + L-Glutamate <=> ADP + L-Glutamyl 5-phosphate (R00239, EC 2.7.2.11). Catalysed by glutamate 5-kinase: proB (K6T13_12295).
2. L-Glutamyl 5-phosphate => L-Glutamate 5-semialdehyde. L-Glutamate 5-semialdehyde + Orthophosphate + NADP+ <=> L-Glutamyl 5-phosphate + NADPH + H+ (R03313, EC 1.2.1.41). Catalysed by glutamate-5-semialdehyde dehydrogenase: K6T13_06075.
3. L-Glutamate 5-semialdehyde <=> (S)-1-Pyrroline-5-carboxylate. L-Glutamate 5-semialdehyde <=> (S)-1-Pyrroline-5-carboxylate + H2O (R03314). Non-enzymatic.
4. (S)-1-Pyrroline-5-carboxylate <=> L-Proline. L-Proline + NADP+ <=> (S)-1-Pyrroline-5-carboxylate + NADPH + H+ (R01251, EC 1.5.1.2). Catalysed by pyrroline-5-carboxylate reductase: proC (K6T13_01680).

## Reaction sequence 2 (genes listed for only part of it)
1. Putrescine => N-Acetylputrescine. Reaction R01156. No gene is listed for this step.
2. N-Acetylputrescine => N4-Acetylaminobutanal. N-Acetylputrescine + H2O + Oxygen <=> N4-Acetylaminobutanal + Ammonia + Hydrogen peroxide (R04025, EC 1.4.3.4). Catalysed by monoamine oxidase: K6T13_14820.
3. N4-Acetylaminobutanal => 4-Acetamidobutanoate. N4-Acetylaminobutanal + NAD+ + H2O <=> 4-Acetamidobutanoate + NADH + H+ (R05050, EC 1.2.1.3). Catalysed by aldehyde dehydrogenase (NAD+): K6T13_04415.
4. 4-Acetamidobutanoate => 4-Aminobutanoate. Reaction R01987. No gene is listed for this step.

## Reaction sequence 3
1. L-Proline => (S)-1-Pyrroline-5-carboxylate. L-Proline + Quinone <=> (S)-1-Pyrroline-5-carboxylate + Hydroquinone (R01253, EC 1.5.5.2). Catalysed by proline dehydrogenase: K6T13_01675.
2. (S)-1-Pyrroline-5-carboxylate <=> L-Glutamate 5-semialdehyde. L-Glutamate 5-semialdehyde <=> (S)-1-Pyrroline-5-carboxylate + H2O (R03314). Non-enzymatic.
3. L-Glutamate 5-semialdehyde => L-Glutamate. L-Glutamate 5-semialdehyde + NADP+ + H2O <=> L-Glutamate + NADPH + H+ (R13148, EC 1.2.1.88). Catalysed by 1-pyrroline-5-carboxylate dehydrogenase: pruA (K6T13_13385).

## Further reactions
  Agmatine => Putrescine. Agmatine + H2O <=> Putrescine + Urea (R01157, EC 3.5.3.11). Catalysed by agmatinase: speB (K6T13_16900).
  (S)-1-Pyrroline-5-carboxylate <=> L-Proline. L-Proline + NAD+ <=> (S)-1-Pyrroline-5-carboxylate + NADH + H+ (R01248, EC 1.5.1.2). Catalysed by pyrroline-5-carboxylate reductase: proC.
  N(omega)-Hydroxyarginine => Nitric oxide. 2 N(omega)-Hydroxyarginine + Reduced flavodoxin + 2 Oxygen <=> 2 L-Citrulline + 2 Nitric oxide + Oxidized flavodoxin + 2 H2O (R11713, EC 1.14.14.47). Catalysed by nitric-oxide synthase, bacterial: K6T13_02875.
  4-Guanidinobutanamide => 4-Guanidinobutanoate. 4-Guanidinobutanamide + H2O <=> 4-Guanidinobutanoate + Ammonia (R03180, EC 3.5.1.4). Catalysed by amidase: K6T13_02140, K6T13_05180, K6T13_13355.
  L-Arginine => N(omega)-Hydroxyarginine. 2 L-Arginine + 2 Reduced flavodoxin + 2 Oxygen <=> 2 N(omega)-Hydroxyarginine + 2 Oxidized flavodoxin + 2 H2O (R11712, EC 1.14.14.47). Catalysed by nitric-oxide synthase, bacterial: K6T13_02875.
  4-Aminobutyraldehyde => 4-Aminobutanoate. 4-Aminobutyraldehyde + NADP+ + H2O <=> 4-Aminobutanoate + NADPH + H+ (R01986, EC 1.2.1.3). Catalysed by aldehyde dehydrogenase (NAD+): K6T13_04415.
  4-Aminobutyraldehyde => 4-Aminobutanoate. 4-Aminobutyraldehyde + NAD+ + H2O <=> 4-Aminobutanoate + NADH + H+ (R02549, EC 1.2.1.3). Catalysed by aldehyde dehydrogenase (NAD+): K6T13_04415.
  Putrescine => N-Acetylputrescine. Acetyl-CoA + Putrescine <=> CoA + N-Acetylputrescine (R01154, EC 2.3.1.57). Catalysed by diamine N-acetyltransferase: K6T13_06640.
  N-Methylhydantoin <=> N-Carbamoylsarcosine. ATP + N-Methylhydantoin + 2 H2O <=> ADP + Orthophosphate + N-Carbamoylsarcosine (R03187, EC 3.5.2.14). Catalysed by N-methylhydantoinase A: K6T13_05210; N-methylhydantoinase B: K6T13_05215.
  L-Glutamate 5-semialdehyde => L-Glutamate. L-Glutamate 5-semialdehyde + NAD+ + H2O <=> L-Glutamate + NADH + H+ (R00245, EC 1.2.1.88). Catalysed by 1-pyrroline-5-carboxylate dehydrogenase: pruA.
  (S)-1-Pyrroline-5-carboxylate => L-Glutamate. (S)-1-Pyrroline-5-carboxylate + NAD+ + 2 H2O <=> L-Glutamate + NADH + H+ (R00707, EC 1.2.1.88). Catalysed by 1-pyrroline-5-carboxylate dehydrogenase: pruA.
  L-1-Pyrroline-3-hydroxy-5-carboxylate => Hydroxyproline. Hydroxyproline + NAD+ <=> L-1-Pyrroline-3-hydroxy-5-carboxylate + NADH + H+ (R03291, EC 1.5.1.2). Catalysed by pyrroline-5-carboxylate reductase: proC.
  L-1-Pyrroline-3-hydroxy-5-carboxylate => Hydroxyproline. Hydroxyproline + NADP+ <=> L-1-Pyrroline-3-hydroxy-5-carboxylate + NADPH + H+ (R03293, EC 1.5.1.2). Catalysed by pyrroline-5-carboxylate reductase: proC.
  L-4-Hydroxyglutamate semialdehyde => L-erythro-4-Hydroxyglutamate. L-erythro-4-Hydroxyglutamate + NADH + H+ <=> L-4-Hydroxyglutamate semialdehyde + NAD+ + H2O (R05051, EC 1.2.1.88). Catalysed by 1-pyrroline-5-carboxylate dehydrogenase: pruA.
  L-erythro-4-Hydroxyglutamate => (4R)-4-Hydroxy-2-oxoglutarate. L-erythro-4-Hydroxyglutamate + 2-Oxoglutarate <=> (4R)-4-Hydroxy-2-oxoglutarate + L-Glutamate (R05052, EC 2.6.1.1). Catalysed by aspartate aminotransferase: K6T13_02185.
  L-1-Pyrroline-3-hydroxy-5-carboxylate => L-erythro-4-Hydroxyglutamate. L-1-Pyrroline-3-hydroxy-5-carboxylate + NAD+ + 2 H2O <=> L-erythro-4-Hydroxyglutamate + NADH + H+ (R04444, EC 1.2.1.88). Catalysed by 1-pyrroline-5-carboxylate dehydrogenase: pruA.
  L-1-Pyrroline-3-hydroxy-5-carboxylate => L-erythro-4-Hydroxyglutamate. L-1-Pyrroline-3-hydroxy-5-carboxylate + NADP+ + 2 H2O <=> L-erythro-4-Hydroxyglutamate + NADPH + H+ (R04445, EC 1.2.1.88). Catalysed by 1-pyrroline-5-carboxylate dehydrogenase: pruA.
  D-Proline => 1-Pyrroline-2-carboxylate. D-Proline + Oxygen <=> 1-Pyrroline-2-carboxylate + Hydrogen peroxide (R02894, EC 1.4.3.3). Catalysed by D-amino-acid oxidase: K6T13_05895.

## Other genes on the map
  K6T13_10900: TIGR00300 family protein [K28013; EC 4.3.1.12]

Name of this pathway: Arginine and proline metabolism - Nocardioides coralli
KEGG pathway ncq00330
Class: Metabolism > Amino acid metabolism

## Modules complete in this genome
  GABA biosynthesis, eukaryotes, putrescine => GABA (M00135)
  Proline biosynthesis, glutamate => proline (M00015)
  Proline degradation, proline => glutamate (M00970)
